Organism: Streptosporangium roseum DSM 43021. Proteins placed by automatic annotation (unreviewed entries).

Member: coproporphyrinogen III oxidase (coproporphyrin-forming) (EC 1.3.3.15). Genes: Sros_6719 (D2B5C3)
  coproporphyrinogen III + 3 O2 = coproporphyrin III + 3 H2O2 [RHEA:43436]
Member: coproporphyrin ferrochelatase (EC 4.99.1.9). Genes: cpfC (Sros_6777, D2B5I1)
  Fe-coproporphyrin III + 2 H(+) = coproporphyrin III + Fe(2+) [RHEA:49572]

Pathway: protoheme biosynthesis (porphyrin-containing compound metabolism) in Streptosporangium roseum DSM 43021.
